# Potri.006G237700 targets

Organism: Populus trichocarpa
Source: PlantRegMap
Method: promoter scan with the factor's binding motif, no further support

Genes with the motif in their promoter (343):
Potri.001G461400, Potri.010G083600, Potri.T146200, Potri.005G103700, Potri.010G006300, Potri.014G170200, Potri.005G008100, Potri.019G045200, Potri.T113400, Potri.001G109500, Potri.005G104500, Potri.T099900, Potri.003G139200, Potri.005G104400, Potri.016G003600, Potri.018G111800, Potri.010G037200, Potri.003G212200, Potri.018G122600, Potri.001G198200, Potri.005G220100, Potri.008G108600, Potri.009G091100, Potri.001G422000, Potri.011G006900,
Potri.T092100, Potri.001G426700, Potri.013G124200, Potri.017G110800, Potri.003G196000, Potri.T164900, Potri.014G127100, Potri.008G046000, Potri.016G012000, Potri.015G069700, Potri.010G141600, Potri.006G235900, Potri.007G052700, Potri.001G433900, Potri.002G223200, Potri.015G050800, Potri.001G234200, Potri.011G031900, Potri.008G214700, Potri.005G006500, Potri.007G070100, Potri.013G076500, Potri.001G273500, Potri.005G247800, Potri.001G329700,
Potri.018G079000, Potri.005G185100, Potri.004G150100, Potri.017G144900, Potri.002G208200, Potri.018G111700, Potri.010G049700, Potri.018G044000, Potri.018G092100, Potri.013G058600, Potri.016G106200, Potri.014G197000, Potri.003G093500, Potri.018G020800, Potri.009G165900, Potri.003G118200, Potri.015G087300, Potri.013G003000, Potri.003G160500, Potri.001G111000, Potri.010G255600, Potri.001G255800, Potri.014G088500, Potri.006G152400, Potri.006G237800,
Potri.001G156800, Potri.012G106200, Potri.017G017300, Potri.019G019000, Potri.011G019100, Potri.004G072500, Potri.003G120000, Potri.003G026100, Potri.007G025400, Potri.002G153600, Potri.002G044200, Potri.009G061100, Potri.017G123200, Potri.T031900, Potri.019G113500, Potri.007G041000, Potri.019G105000, Potri.008G061100, Potri.017G150000, Potri.004G179700, Potri.011G147800, Potri.008G054600, Potri.013G108900, Potri.016G080300, Potri.015G017500,
Potri.010G227800, Potri.014G053800, Potri.005G138200, Potri.018G048000, Potri.001G170600, Potri.019G127700, Potri.008G012800, Potri.017G021500, Potri.001G256900, Potri.009G076000, Potri.003G008000, Potri.005G021600, Potri.006G123200, Potri.006G031500, Potri.002G101000, Potri.017G152700, Potri.002G136300, Potri.016G011900, Potri.012G081500, Potri.004G233500, Potri.006G130300, Potri.013G107000, Potri.013G148900, Potri.016G035600, Potri.001G446500,
Potri.015G034400, Potri.001G205000, Potri.011G105200, Potri.009G001700, Potri.009G060500, Potri.012G000100, Potri.001G061300, Potri.008G130300, Potri.015G098500, Potri.001G033300, Potri.009G169800, Potri.014G029600, Potri.018G109300, Potri.015G144400, Potri.009G152200, Potri.015G128200, Potri.015G125600, Potri.006G259700, Potri.001G145200, Potri.004G048600, Potri.006G263400, Potri.T078400, Potri.002G121200, Potri.019G079300, Potri.003G169400,
Potri.009G052500, Potri.005G235000, Potri.012G084100, Potri.019G056200, Potri.010G185600, Potri.003G116600, Potri.001G197400, Potri.015G119300, Potri.001G291700, Potri.004G166500, Potri.005G103600, Potri.002G222000, Potri.002G121400, Potri.019G098500, Potri.002G189000, Potri.013G010400, Potri.004G040600, Potri.001G277000, Potri.T108500, Potri.017G045400, Potri.009G151900, Potri.017G103700, Potri.014G184700, Potri.003G178600, Potri.009G084700,
Potri.005G099900, Potri.015G001300, Potri.012G075500, Potri.009G119000, Potri.001G296200, Potri.015G008800, Potri.002G179600, Potri.002G086800, Potri.017G043500, Potri.005G060900, Potri.016G075000, Potri.005G179600, Potri.014G164500, Potri.T152900, Potri.010G215500, Potri.007G067500, Potri.015G043100, Potri.018G041800, Potri.002G233100, Potri.003G164300, Potri.012G059000, Potri.001G128300, Potri.002G140100, Potri.014G193300, Potri.005G029800,
Potri.008G202300, Potri.002G038300, Potri.001G160500, Potri.005G126200, Potri.017G019000, Potri.004G226900, Potri.017G018900, Potri.018G004000, Potri.009G047600, Potri.019G097100, Potri.006G063000, Potri.018G123200, Potri.019G098200, Potri.001G276900, Potri.004G214600, Potri.004G025000, Potri.001G470500, Potri.001G192200, Potri.010G158800, Potri.005G010400, Potri.001G253600, Potri.014G087600, Potri.007G058300, Potri.006G051900, Potri.006G061800,
Potri.016G006100, Potri.018G064000, Potri.017G039000, Potri.011G072300, Potri.016G027100, Potri.014G169100, Potri.014G129100, Potri.017G141800, Potri.004G043400, Potri.T109700, Potri.019G109000, Potri.004G190900, Potri.003G044900, Potri.008G138900, Potri.017G095500, Potri.008G111800, Potri.004G189600, Potri.016G050400, Potri.008G150100, Potri.011G077600, Potri.017G112000, Potri.002G133400, Potri.005G139200, Potri.015G125400, Potri.012G038600,
Potri.012G111000, Potri.001G361400, Potri.018G075800, Potri.001G282000, Potri.010G250200, Potri.010G046000, Potri.001G269500, Potri.001G413200, Potri.001G101100, Potri.014G167600, Potri.010G213900, Potri.010G136400, Potri.017G148000, Potri.018G147600, Potri.018G017200, Potri.008G114900, Potri.017G019200, Potri.010G177200, Potri.015G145600, Potri.009G008400, Potri.018G060800, Potri.014G147900, Potri.009G144100, Potri.003G010400, Potri.008G044900,
Potri.008G192900, Potri.003G161600, Potri.010G080600, Potri.008G065100, Potri.003G145300, Potri.016G097200, Potri.006G035600, Potri.018G025800, Potri.014G150600, Potri.003G182200, Potri.011G048600, Potri.005G131500, Potri.003G084700, Potri.007G044100, Potri.008G175500, Potri.018G100100, Potri.014G154800, Potri.001G275900, Potri.011G064200, Potri.010G037300, Potri.002G064000, Potri.001G215300, Potri.003G113200, Potri.008G112300, Potri.002G242400,
Potri.005G234400, Potri.001G073200, Potri.007G140900, Potri.003G130000, Potri.010G214000, Potri.002G046400, Potri.012G105600, Potri.010G111600, Potri.014G167700, Potri.009G008200, Potri.008G194900, Potri.015G119500, Potri.008G096300, Potri.001G184200, Potri.002G150900, Potri.003G061200, Potri.014G010000, Potri.003G033400, Potri.008G087400, Potri.008G215200, Potri.005G036300, Potri.005G101600, Potri.009G112600, Potri.T164800, Potri.019G041200,
Potri.012G031000, Potri.006G005400, Potri.014G004700, Potri.018G097400, Potri.T045200, Potri.008G048400, Potri.006G169200, Potri.001G273600, Potri.015G135000, Potri.010G217200, Potri.007G069200, Potri.006G151900, Potri.001G345400, Potri.T150700, Potri.006G186400, Potri.008G141300, Potri.007G040200, Potri.002G075800
